Organism: Galbitalea soli. Proteins placed by automatic annotation (unreviewed entries).

Sub-pathway: NH(3) and pyruvate from L-alanine
Step 1 of 1: alanine dehydrogenase (EC 1.4.1.1). Genes: ald (G3T37_14285, A0A7C9TS96)
  L-alanine + NAD(+) + H2O = pyruvate + NH4(+) + NADH + H(+) [RHEA:18405]

Pathway: L-alanine degradation via dehydrogenase pathway (amino-acid degradation) in Galbitalea soli.
